Lipopolysaccharide Biosynthesis / Recycling in Defluviimonas alba cai42
Subsystem of EMBL GEMs Defluviimonas alba cai42, a genome-scale metabolic model of Defluviimonas alba cai42. It holds 11 reactions and 7 genes.
The model file names no subsystems; reactions are grouped by the subsystem or pathway that their identifiers have in BiGG, VMH, KEGG or MetaCyc, so a group may be only a fragment of its pathway.

reaction | equation | compartment | EC | gene rule | PMID
3-deoxy -D-manno-octulosonic -acid 8-phosphate synthase | D-Arabinose 5-phosphate + H2O + Phosphoenolpyruvate → 3-Deoxy-D-manno-octulosonate 8-phosphate + Phosphate | cytosol | 2.5.1.55 | WP_066809760.1 | -
3-deoxy-manno-octulosonate-8-phosphatase | H2O + 3-Deoxy-D-manno-octulosonate 8-phosphate → 3-Deoxy-D-manno-2-octulosonate + Phosphate | cytosol | 3.1.3.45 | - | -
3-deoxy-manno-octulosonate cytidylyltransferase | CTP + 3-Deoxy-D-manno-2-octulosonate → CMP-3-deoxy-D-manno-octulosonate + Diphosphate | cytosol | 2.7.7.38 | WP_066817088.1 | -
3-deoxy-D-manno-octulosonic acid transferase | CMP-3-deoxy-D-manno-octulosonate + 2,3,2'3'-Tetrakis(beta-hydroxymyristoyl)-D-glucosaminyl-1,6-beta-D-glucosamine 1,4'-bisphosphate → CMP + H+ + KDO-lipid IV(A) | cytosol | 2.4.99.12 | WP_066817555.1 | -
3-deoxy-D-manno-octulosonic acid transferase | CMP-3-deoxy-D-manno-octulosonate + KDO-lipid IV(A) → CMP + H+ + KDO(2)-lipid IV(A) | cytosol | 2.4.99.13 | WP_066817555.1 | -
UDP-N-acetylglucosamine acyltransferase | (R)-3-Hydroxytetradecanoyl-[acyl-carrier protein] + UDP-N-acetyl-D-glucosamine ⇌ Acyl carrier protein + UDP-3-O-(3-hydroxytetradecanoyl)-N-acetylglucosamine | cytosol | 2.3.1.129 | WP_066812716.1 or (WP_066009325.1 and WP_066812716.1) | -
UDP-3-O-acetylglucosamine deacetylase | H2O + UDP-3-O-(3-hydroxytetradecanoyl)-N-acetylglucosamine → Acetate + UDP-3-O-(3-hydroxytetradecanoyl)-D-glucosamine | cytosol | 3.5.1.108 | WP_066811555.1 | -
UDP-3-O-(3-hydroxymyristoyl)glucosamine acyltransferase | (R)-3-Hydroxytetradecanoyl-[acyl-carrier protein] + UDP-3-O-(3-hydroxytetradecanoyl)-D-glucosamine → Acyl carrier protein + H+ + UDP-2,3-bis(3-hydroxytetradecanoyl)glucosamine | cytosol | 2.3.1.191 | WP_066812327.1 | -
Lipid A disaccaride synthase | 2,3-Bis(3-hydroxytetradecanoyl)-beta-D-glucosaminyl 1-phosphate + UDP-2,3-bis(3-hydroxytetradecanoyl)glucosamine → H+ + Lipid A Disaccharide + UDP | cytosol | 2.4.1.182 | - | -
Tetraacyldisaccharide 4'kinase | ATP + Lipid A Disaccharide → ADP + H+ + 2,3,2'3'-Tetrakis(beta-hydroxymyristoyl)-D-glucosaminyl-1,6-beta-D-glucosamine 1,4'-bisphosphate | cytosol | 2.7.1.130 | - | -
UDP-sugar hydrolase | H2O + UDP-2,3-bis(3-hydroxytetradecanoyl)glucosamine → 2 H+ + 2,3-Bis(3-hydroxytetradecanoyl)-beta-D-glucosaminyl 1-phosphate + UMP | cytosol | 3.6.1.54 | - | -

Genes: WP_066817088.1, WP_066809760.1, WP_066817555.1, WP_066812327.1, WP_066812716.1, WP_066009325.1, WP_066811555.1